Flavobacterium_frigidarium_A8_bc54__testmultiplegenomes.RAST.fbamodel (TheMEMOLab/SalmonMicrobialGenomeAtlas_SMGA): Purine metabolism
Organism: Flavobacterium frigidarium
64 reactions and 61 genes.
The model file names no subsystems; reactions are grouped by the subsystem or pathway that their identifiers have in BiGG, VMH, KEGG or MetaCyc, so a group may be only a fragment of its pathway.

1. ATP:AMP phosphotransferase (rxn00097_c0), EC 2.7.4.3
   ATP + AMP + H+ <=> 2 ADP  (cytosol_0)
   Genes: Flavobacterium_frigidarium_A8_bc54__testmultiplegenomes.RAST.CDS.1669

2. ATP:sulfate adenylyltransferase (rxn00379_c0), EC 2.7.7.4
   ATP + Sulfate <=> PPi + APS  (cytosol_0)
   Genes: (Flavobacterium_frigidarium_A8_bc54__testmultiplegenomes.RAST.CDS.1554 or Flavobacterium_frigidarium_A8_bc54__testmultiplegenomes.RAST.CDS.1553 or Flavobacterium_frigidarium_A8_bc54__testmultiplegenomes.RAST.CDS.1552) or Flavobacterium_frigidarium_A8_bc54__testmultiplegenomes.RAST.CDS.1556

3. XTP pyrophosphohydrolase (rxn01962_c0), EC 3.6.1.-, 3.6.1.19, 3.6.1.66
   H2O + XTP => PPi + 2 H+ + XMP  (cytosol_0)
   Genes: Flavobacterium_frigidarium_A8_bc54__testmultiplegenomes.RAST.CDS.4205

4. Xanthosine-5'-phosphate:L-glutamine amido-ligase (AMP-forming) (rxn00917_c0), EC 6.3.5.2
   H2O + ATP + L-Glutamine + XMP => PPi + AMP + L-Glutamate + 3 H+ + GMP  (cytosol_0)
   Genes: (Flavobacterium_frigidarium_A8_bc54__testmultiplegenomes.RAST.CDS.2171 or Flavobacterium_frigidarium_A8_bc54__testmultiplegenomes.RAST.CDS.2172 or Flavobacterium_frigidarium_A8_bc54__testmultiplegenomes.RAST.CDS.2170) or (Flavobacterium_frigidarium_A8_bc54__testmultiplegenomes.RAST.CDS.2171 or Flavobacterium_frigidarium_A8_bc54__testmultiplegenomes.RAST.CDS.2172 or Flavobacterium_frigidarium_A8_bc54__testmultiplegenomes.RAST.CDS.2170)

5. Guanosine 5'-monophosphate phosphohydrolase (rxn00913_c0), EC 3.1.3.5
   H2O + GMP => Phosphate + Guanosine  (cytosol_0)
   Genes: Flavobacterium_frigidarium_A8_bc54__testmultiplegenomes.RAST.CDS.1490 or (Flavobacterium_frigidarium_A8_bc54__testmultiplegenomes.RAST.CDS.3862 or Flavobacterium_frigidarium_A8_bc54__testmultiplegenomes.RAST.CDS.3863 or Flavobacterium_frigidarium_A8_bc54__testmultiplegenomes.RAST.CDS.3864) or Flavobacterium_frigidarium_A8_bc54__testmultiplegenomes.RAST.CDS.1308

6. guanosine phosphate alpha D ribosyltransferase (rxn01548_c0), EC 2.4.2.1, 2.4.2.15
   Phosphate + Guanosine <=> Guanine + Ribose 1-phosphate  (cytosol_0)
   Genes: Flavobacterium_frigidarium_A8_bc54__testmultiplegenomes.RAST.CDS.1886 or Flavobacterium_frigidarium_A8_bc54__testmultiplegenomes.RAST.CDS.1885 or Flavobacterium_frigidarium_A8_bc54__testmultiplegenomes.RAST.CDS.3081

7. GMP diphosphate 5 phospho alpha D ribosyltransferase (rxn00915_c0), EC 2.4.2.22, 2.4.2.7, 2.4.2.8
   PRPP + Guanine => PPi + H+ + GMP  (cytosol_0)
   Genes: Flavobacterium_frigidarium_A8_bc54__testmultiplegenomes.RAST.CDS.1668

8. ATP GMP phosphotransferase (rxn00239_c0), EC 2.7.4.8
   ATP + H+ + GMP <=> ADP + GDP  (cytosol_0)
   Genes: Flavobacterium_frigidarium_A8_bc54__testmultiplegenomes.RAST.CDS.759

9. Deoxyguanosine:orthophosphate ribosyltransferase (rxn01446_c0), EC 2.4.2.1, 2.4.2.4
   Phosphate + Deoxyguanosine <=> Guanine + deoxyribose-1-phosphate  (cytosol_0)
   Genes: Flavobacterium_frigidarium_A8_bc54__testmultiplegenomes.RAST.CDS.3081 or Flavobacterium_frigidarium_A8_bc54__testmultiplegenomes.RAST.CDS.1886 or Flavobacterium_frigidarium_A8_bc54__testmultiplegenomes.RAST.CDS.1885

10. Deoxyadenosine:orthophosphate ribosyltransferase (rxn01859_c0), EC 2.4.2.1
   Phosphate + Deoxyadenosine <=> Adenine + deoxyribose-1-phosphate  (cytosol_0)
   Genes: Flavobacterium_frigidarium_A8_bc54__testmultiplegenomes.RAST.CDS.3081 or Flavobacterium_frigidarium_A8_bc54__testmultiplegenomes.RAST.CDS.1886 or Flavobacterium_frigidarium_A8_bc54__testmultiplegenomes.RAST.CDS.1885

11. AMP diphosphate phospho D ribosyltransferase (rxn00139_c0), EC 2.4.2.7, 2.4.2.8
   PRPP + Adenine => PPi + AMP + H+  (cytosol_0)
   Genes: Flavobacterium_frigidarium_A8_bc54__testmultiplegenomes.RAST.CDS.3473

12. Adenosine phosphate alpha D ribosyltransferase (rxn01138_c0), EC 2.4.2.1
   Phosphate + Adenosine <=> Adenine + Ribose 1-phosphate  (cytosol_0)
   Genes: Flavobacterium_frigidarium_A8_bc54__testmultiplegenomes.RAST.CDS.1886 or Flavobacterium_frigidarium_A8_bc54__testmultiplegenomes.RAST.CDS.1885 or Flavobacterium_frigidarium_A8_bc54__testmultiplegenomes.RAST.CDS.3081

13. inosine phosphate alpha D ribosyltransferase (rxn01358_c0), EC 2.4.2.1, 2.4.2.15
   Phosphate + Inosine <=> HYXN + Ribose 1-phosphate  (cytosol_0)
   Genes: Flavobacterium_frigidarium_A8_bc54__testmultiplegenomes.RAST.CDS.1885 or Flavobacterium_frigidarium_A8_bc54__testmultiplegenomes.RAST.CDS.1886 or Flavobacterium_frigidarium_A8_bc54__testmultiplegenomes.RAST.CDS.3081

14. IMP diphosphate phospho D ribosyltransferase (rxn00836_c0), EC 2.4.2.8
   PRPP + HYXN => PPi + H+ + IMP  (cytosol_0)
   Genes: Flavobacterium_frigidarium_A8_bc54__testmultiplegenomes.RAST.CDS.1668

15. IMP:L-aspartate ligase (GDP-forming) (rxn00838_c0), EC 6.3.4.4
   GTP + L-Aspartate + IMP => Phosphate + GDP + 2 H+ + Adenylosuccinate  (cytosol_0)
   Genes: Flavobacterium_frigidarium_A8_bc54__testmultiplegenomes.RAST.CDS.4474

16. N6 1 2 dicarboxyethylAMP AMP lyase fumarate forming (rxn00800_c0), EC 4.3.2.2
   Adenylosuccinate <=> AMP + Fumarate  (cytosol_0)
   Genes: Flavobacterium_frigidarium_A8_bc54__testmultiplegenomes.RAST.CDS.4289 or Flavobacterium_frigidarium_A8_bc54__testmultiplegenomes.RAST.CDS.4289

17. 1 5 Phosphoribosyl 5 amino 4 N succinocarboxamide imidazole AMP lyase (rxn03136_c0), EC 4.3.2.2
   SAICAR <=> H+ + Fumarate + AICAR  (cytosol_0)
   Genes: Flavobacterium_frigidarium_A8_bc54__testmultiplegenomes.RAST.CDS.4289

18. 1 5 Phosphoribosyl 5 amino 4 imidazolecarboxamide pyrophosphate phosphoribosyltransferase (rxn03039_c0), EC 2.4.2.7
   PPi + H+ + AICAR <=> PRPP + 5-Amino-4-imidazolecarboxyamide  (cytosol_0)
   Genes: Flavobacterium_frigidarium_A8_bc54__testmultiplegenomes.RAST.CDS.3473

19. 5 phosphoribosylamine diphosphate phospho alpha D ribosyltransferase glutamate amidating (rxn00790_c0), EC 2.4.2.14
   H2O + L-Glutamine + PRPP => PPi + L-Glutamate + H+ + 5-Phosphoribosylamine  (cytosol_0)
   Genes: Flavobacterium_frigidarium_A8_bc54__testmultiplegenomes.RAST.CDS.692 or Flavobacterium_frigidarium_A8_bc54__testmultiplegenomes.RAST.CDS.693

20. 5-Phospho-D-ribosylamine:glycine ligase (ADP-forming) (rxn02895_c0), EC 6.3.4.13
   ATP + Glycine + 5-Phosphoribosylamine => ADP + Phosphate + H+ + GAR  (cytosol_0)
   Genes: Flavobacterium_frigidarium_A8_bc54__testmultiplegenomes.RAST.CDS.909 or Flavobacterium_frigidarium_A8_bc54__testmultiplegenomes.RAST.CDS.908 or Flavobacterium_frigidarium_A8_bc54__testmultiplegenomes.RAST.CDS.906

21. 10 Formyltetrahydrofolate 5 phosphoribosylglycinamide formyltransferase (rxn03004_c0), EC 2.1.2.2
   10-Formyltetrahydrofolate + GAR <=> H+ + Tetrahydrofolate + N-Formyl-GAR  (cytosol_0)
   Genes: Flavobacterium_frigidarium_A8_bc54__testmultiplegenomes.RAST.CDS.697

22. 10 Formyltetrahydrofolate 5 phosphoribosyl 5 amino 4 imidazolecarboxamide formyltransferase (rxn03137_c0), EC 2.1.2.3
   10-Formyltetrahydrofolate + AICAR <=> Tetrahydrofolate + FAICAR  (cytosol_0)
   Genes: Flavobacterium_frigidarium_A8_bc54__testmultiplegenomes.RAST.CDS.1507

23. IMP 1,2-hydrolase (decyclizing) (rxn00832_c0), EC 2.1.2.3, 3.5.4.10
   H2O + IMP <=> FAICAR  (cytosol_0)
   Genes: Flavobacterium_frigidarium_A8_bc54__testmultiplegenomes.RAST.CDS.1507

24. 5 Phosphoribosylformylglycinamide L glutamine amido ligase ADP forming (rxn03084_c0), EC 6.3.5.3
   H2O + ATP + L-Glutamine + N-Formyl-GAR => ADP + Phosphate + L-Glutamate + H+ + 5'-Phosphoribosylformylglycinamidine  (cytosol_0)
   Genes: (Flavobacterium_frigidarium_A8_bc54__testmultiplegenomes.RAST.CDS.2313 or Flavobacterium_frigidarium_A8_bc54__testmultiplegenomes.RAST.CDS.2312 or Flavobacterium_frigidarium_A8_bc54__testmultiplegenomes.RAST.CDS.2314) and (Flavobacterium_frigidarium_A8_bc54__testmultiplegenomes.RAST.CDS.2312 or Flavobacterium_frigidarium_A8_bc54__testmultiplegenomes.RAST.CDS.2313 or Flavobacterium_frigidarium_A8_bc54__testmultiplegenomes.RAST.CDS.2314)

25. 2 Formamido N1 5 phosphoribosylacetamidine cyclo ligase ADP forming (rxn02937_c0), EC 6.3.3.1
   ATP + 5'-Phosphoribosylformylglycinamidine => ADP + Phosphate + H+ + AIR  (cytosol_0)
   Genes: Flavobacterium_frigidarium_A8_bc54__testmultiplegenomes.RAST.CDS.2157

26. 5 amino 1 5 phospho D ribosylimidazole carbon dioxide ligase ADP forming (rxn05114_c0), EC 6.3.4.18
   ATP + H2CO3 + AIR => ADP + Phosphate + H+ + 5-phosphoribosyl-5-carboxyaminoimidazole  (cytosol_0)
   Genes: Flavobacterium_frigidarium_A8_bc54__testmultiplegenomes.RAST.CDS.1666 or Flavobacterium_frigidarium_A8_bc54__testmultiplegenomes.RAST.CDS.1665

27. 5-carboxyamino-1-(5-phospho-D-ribosyl)imidazole carboxymutase (rxn05115_c0), EC 5.4.99.18
   5-phosphoribosyl-5-carboxyaminoimidazole <=> 5'-Phosphoribosyl-4-carboxy-5-aminoimidazole  (cytosol_0)
   Genes: Flavobacterium_frigidarium_A8_bc54__testmultiplegenomes.RAST.CDS.1664

28. 1 5 Phosphoribosyl 5 amino 4 carboxyimidazole L aspartate ligase ADP forming (rxn03147_c0), EC 6.3.2.6
   ATP + L-Aspartate + 5'-Phosphoribosyl-4-carboxy-5-aminoimidazole => ADP + Phosphate + H+ + SAICAR  (cytosol_0)
   Genes: Flavobacterium_frigidarium_A8_bc54__testmultiplegenomes.RAST.CDS.1349 or Flavobacterium_frigidarium_A8_bc54__testmultiplegenomes.RAST.CDS.1348

29. Inosine 5'-monophosphate phosphohydrolase (rxn00831_c0), EC 3.1.3.5, 3.1.3.99
   H2O + IMP => Phosphate + Inosine  (cytosol_0)
   Genes: Flavobacterium_frigidarium_A8_bc54__testmultiplegenomes.RAST.CDS.1490 or (Flavobacterium_frigidarium_A8_bc54__testmultiplegenomes.RAST.CDS.3862 or Flavobacterium_frigidarium_A8_bc54__testmultiplegenomes.RAST.CDS.3863 or Flavobacterium_frigidarium_A8_bc54__testmultiplegenomes.RAST.CDS.3864) or Flavobacterium_frigidarium_A8_bc54__testmultiplegenomes.RAST.CDS.1308

30. IMP:NAD+ oxidoreductase (rxn00834_c0), EC 1.1.1.205
   H2O + NAD + IMP <=> NADH + H+ + XMP  (cytosol_0)
   Genes: Flavobacterium_frigidarium_A8_bc54__testmultiplegenomes.RAST.CDS.4291 or Flavobacterium_frigidarium_A8_bc54__testmultiplegenomes.RAST.CDS.4292

31. Xanthosine 5'-phosphate phosphohydrolase (rxn01961_c0), EC 3.1.3.5
   H2O + XMP => Phosphate + Xanthosine  (cytosol_0)
   Genes: Flavobacterium_frigidarium_A8_bc54__testmultiplegenomes.RAST.CDS.1490 or (Flavobacterium_frigidarium_A8_bc54__testmultiplegenomes.RAST.CDS.3862 or Flavobacterium_frigidarium_A8_bc54__testmultiplegenomes.RAST.CDS.3863 or Flavobacterium_frigidarium_A8_bc54__testmultiplegenomes.RAST.CDS.3864) or Flavobacterium_frigidarium_A8_bc54__testmultiplegenomes.RAST.CDS.1308

32. Xanthosine:orthophosphate ribosyltransferase (rxn01649_c0), EC 2.4.2.-, 2.4.2.1
   Phosphate + Xanthosine <=> XAN + Ribose 1-phosphate  (cytosol_0)
   Genes: Flavobacterium_frigidarium_A8_bc54__testmultiplegenomes.RAST.CDS.1885 or Flavobacterium_frigidarium_A8_bc54__testmultiplegenomes.RAST.CDS.1886 or Flavobacterium_frigidarium_A8_bc54__testmultiplegenomes.RAST.CDS.3081

33. hypoxanthine NAD plus oxidoreductase (rxn01297_c0), EC 1.17.1.4
   H2O + NAD + HYXN <=> NADH + H+ + XAN  (cytosol_0)
   Genes: Flavobacterium_frigidarium_A8_bc54__testmultiplegenomes.RAST.CDS.1328 or Flavobacterium_frigidarium_A8_bc54__testmultiplegenomes.RAST.CDS.1329 or Flavobacterium_frigidarium_A8_bc54__testmultiplegenomes.RAST.CDS.1334

34. xanthine:NAD+ oxidoreductase (rxn01522_c0), EC 1.1.1.204, 1.17.1.4
   H2O + NAD + XAN => NADH + H+ + Urate  (cytosol_0)
   Genes: Flavobacterium_frigidarium_A8_bc54__testmultiplegenomes.RAST.CDS.1334 or Flavobacterium_frigidarium_A8_bc54__testmultiplegenomes.RAST.CDS.1329 or Flavobacterium_frigidarium_A8_bc54__testmultiplegenomes.RAST.CDS.1328

35. Deoxyinosine:orthophosphate ribosyltransferase (rxn01985_c0), EC 2.4.2.1, 2.4.2.4
   Phosphate + Deoxyinosine <=> HYXN + deoxyribose-1-phosphate  (cytosol_0)
   Genes: Flavobacterium_frigidarium_A8_bc54__testmultiplegenomes.RAST.CDS.3081 or Flavobacterium_frigidarium_A8_bc54__testmultiplegenomes.RAST.CDS.1885 or Flavobacterium_frigidarium_A8_bc54__testmultiplegenomes.RAST.CDS.1886

36. Adenosine 3',5'-phosphate 5'-nucleotidohydrolase (rxn00140_c0), EC 3.1.4.17, 3.1.4.53
   H2O + cAMP <=> AMP + H+  (cytosol_0)
   Genes: Flavobacterium_frigidarium_A8_bc54__testmultiplegenomes.RAST.CDS.797 or Flavobacterium_frigidarium_A8_bc54__testmultiplegenomes.RAST.CDS.796

37. guanosine 3 5 bisdiphosphate 3 diphosphohydrolase (rxn00242_c0), EC 3.1.7.2
   H2O + Guanosine 3',5'-bis(diphosphate) => PPi + GDP  (cytosol_0)
   Genes: Flavobacterium_frigidarium_A8_bc54__testmultiplegenomes.RAST.CDS.4472 or Flavobacterium_frigidarium_A8_bc54__testmultiplegenomes.RAST.CDS.4471

38. rxn04457 (rxn04457_c0)
   5-Hydroxy-2-oxo-4-ureido-2,5-dihydro-1H-imidazole-5-carboxylate => CO2 + (R)-Allantoin  (cytosol_0)
   Genes: unknown gene

39. ATP GDP phosphotransferase (rxn00237_c0), EC 2.7.4.6
   ATP + GDP <=> ADP + GTP  (cytosol_0)
   Genes: Flavobacterium_frigidarium_A8_bc54__testmultiplegenomes.RAST.CDS.2187

40. Adenosine 5'-monophosphate phosphohydrolase (rxn00132_c0), EC 3.1.3.5
   H2O + AMP => Phosphate + Adenosine  (cytosol_0)
   Genes: Flavobacterium_frigidarium_A8_bc54__testmultiplegenomes.RAST.CDS.1490 or (Flavobacterium_frigidarium_A8_bc54__testmultiplegenomes.RAST.CDS.3864 or Flavobacterium_frigidarium_A8_bc54__testmultiplegenomes.RAST.CDS.3863 or Flavobacterium_frigidarium_A8_bc54__testmultiplegenomes.RAST.CDS.3862)

41. Adenosine aminohydrolase (rxn01137_c0), EC 3.5.4.4
   H2O + H+ + Adenosine => NH3 + Inosine  (cytosol_0)
   Genes: Flavobacterium_frigidarium_A8_bc54__testmultiplegenomes.RAST.CDS.3882

42. ATP IDP phosphotransferase (rxn00515_c0), EC 2.7.4.6
   ATP + IDP <=> ADP + ITP  (cytosol_0)
   Genes: Flavobacterium_frigidarium_A8_bc54__testmultiplegenomes.RAST.CDS.2187

43. Inosine 5'-triphosphate pyrophosphohydrolase (rxn00514_c0), EC 3.6.1.-, 3.6.1.19, 3.6.1.8
   H2O + ITP => PPi + 2 H+ + IMP  (cytosol_0)
   Genes: Flavobacterium_frigidarium_A8_bc54__testmultiplegenomes.RAST.CDS.4205

44. 2 Deoxyadenosine 5 diphosphate oxidized thioredoxin 2 oxidoreductase (rxn05231_c0), EC 1.17.4.1
   ADP + trdrd => H2O + dADP + trdox  (cytosol_0)
   Genes: Flavobacterium_frigidarium_A8_bc54__testmultiplegenomes.RAST.CDS.484 or Flavobacterium_frigidarium_A8_bc54__testmultiplegenomes.RAST.CDS.483

45. ATP dAMP phosphotransferase (rxn01127_c0), EC 2.7.4.11, 2.7.4.3
   ATP + H+ + dAMP <=> ADP + dADP  (cytosol_0)
   Genes: Flavobacterium_frigidarium_A8_bc54__testmultiplegenomes.RAST.CDS.1669

46. dATP pyruvate 2 O phosphotransferase (rxn00840_c0), EC 2.7.1.40
   Pyruvate + dATP <=> Phosphoenolpyruvate + H+ + dADP  (cytosol_0)
   Genes: Flavobacterium_frigidarium_A8_bc54__testmultiplegenomes.RAST.CDS.702

47. dGTP pyruvate 2 O phosphotransferase (rxn01354_c0), EC 2.7.1.40
   Pyruvate + dGTP <=> Phosphoenolpyruvate + H+ + dGDP  (cytosol_0)
   Genes: Flavobacterium_frigidarium_A8_bc54__testmultiplegenomes.RAST.CDS.702

48. ATP:(d)GMP phosphotransferase (rxn01509_c0), EC 2.7.4.12, 2.7.4.8
   ATP + H+ + dGMP <=> ADP + dGDP  (cytosol_0)
   Genes: Flavobacterium_frigidarium_A8_bc54__testmultiplegenomes.RAST.CDS.759

49. ATP dGDP phosphotransferase (rxn01353_c0), EC 2.7.4.6
   ATP + dGDP <=> ADP + dGTP  (cytosol_0)
   Genes: Flavobacterium_frigidarium_A8_bc54__testmultiplegenomes.RAST.CDS.2187

50. 2 Deoxyguanosine 5 triphosphate diphosphohydrolase (rxn01351_c0), EC 3.6.1.-, 3.6.1.19
   H2O + dGTP => PPi + 2 H+ + dGMP  (cytosol_0)
   Genes: Flavobacterium_frigidarium_A8_bc54__testmultiplegenomes.RAST.CDS.4027 or Flavobacterium_frigidarium_A8_bc54__testmultiplegenomes.RAST.CDS.4028

51. 2'-Deoxyguanosine 5'-monophosphate phosphohydrolase (rxn01445_c0), EC 3.1.3.5
   H2O + dGMP => Phosphate + Deoxyguanosine  (cytosol_0)
   Genes: Flavobacterium_frigidarium_A8_bc54__testmultiplegenomes.RAST.CDS.1308 or Flavobacterium_frigidarium_A8_bc54__testmultiplegenomes.RAST.CDS.1490 or (Flavobacterium_frigidarium_A8_bc54__testmultiplegenomes.RAST.CDS.3862 or Flavobacterium_frigidarium_A8_bc54__testmultiplegenomes.RAST.CDS.3864 or Flavobacterium_frigidarium_A8_bc54__testmultiplegenomes.RAST.CDS.3863)

52. ATP:deoxyguanosine 5'-phosphotransferase (rxn01444_c0), EC 2.7.1.113
   ATP + Deoxyguanosine => ADP + H+ + dGMP  (cytosol_0)
   Genes: (Flavobacterium_frigidarium_A8_bc54__testmultiplegenomes.RAST.CDS.1536 or Flavobacterium_frigidarium_A8_bc54__testmultiplegenomes.RAST.CDS.249) and (Flavobacterium_frigidarium_A8_bc54__testmultiplegenomes.RAST.CDS.1536 or Flavobacterium_frigidarium_A8_bc54__testmultiplegenomes.RAST.CDS.249)

53. ATP dADP phosphotransferase (rxn00839_c0), EC 2.7.4.6
   ATP + dADP <=> ADP + dATP  (cytosol_0)
   Genes: Flavobacterium_frigidarium_A8_bc54__testmultiplegenomes.RAST.CDS.2187

54. GTP pyruvate 2 O phosphotransferase (rxn00304_c0), EC 2.7.1.40
   Pyruvate + GTP => GDP + Phosphoenolpyruvate + H+  (cytosol_0)
   Genes: Flavobacterium_frigidarium_A8_bc54__testmultiplegenomes.RAST.CDS.702

55. ATP GTP 3 diphosphotransferase (rxn00303_c0), EC 2.7.6.5
   ATP + GTP => AMP + 2 H+ + Guanosine 5'-triphosphate,3'-diphosphate  (cytosol_0)
   Genes: Flavobacterium_frigidarium_A8_bc54__testmultiplegenomes.RAST.CDS.4472 or Flavobacterium_frigidarium_A8_bc54__testmultiplegenomes.RAST.CDS.4471

56. GTP phosphohydrolase (vesicle-releasing) (rxn00241_c0), EC 3.6.1.15, 3.6.1.5, 3.6.5.1
   H2O + GTP => Phosphate + GDP + H+  (cytosol_0)
   Genes: Flavobacterium_frigidarium_A8_bc54__testmultiplegenomes.RAST.CDS.1581

57. GTP diphosphohydrolase diphosphate forming (rxn00301_c0), EC 3.6.1.19, 3.6.1.8
   H2O + GTP => PPi + 2 H+ + GMP  (cytosol_0)
   Genes: Flavobacterium_frigidarium_A8_bc54__testmultiplegenomes.RAST.CDS.4027 or Flavobacterium_frigidarium_A8_bc54__testmultiplegenomes.RAST.CDS.4028

58. 2 Deoxyguanosine 5 diphosphate oxidized thioredoxin 2 oxidoreductase (rxn05233_c0), EC 1.17.4.1
   GDP + trdrd => H2O + dGDP + trdox  (cytosol_0)
   Genes: (Flavobacterium_frigidarium_A8_bc54__testmultiplegenomes.RAST.CDS.2442 or Flavobacterium_frigidarium_A8_bc54__testmultiplegenomes.RAST.CDS.3780 or Flavobacterium_frigidarium_A8_bc54__testmultiplegenomes.RAST.CDS.1300 or Flavobacterium_frigidarium_A8_bc54__testmultiplegenomes.RAST.CDS.472) or Flavobacterium_frigidarium_A8_bc54__testmultiplegenomes.RAST.CDS.484 or Flavobacterium_frigidarium_A8_bc54__testmultiplegenomes.RAST.CDS.483

59. ATP diphosphohydrolase diphosphate forming (rxn00063_c0), EC 3.6.1.8
   H2O + ATP => PPi + AMP + 2 H+  (cytosol_0)
   Genes: Flavobacterium_frigidarium_A8_bc54__testmultiplegenomes.RAST.CDS.4027 or Flavobacterium_frigidarium_A8_bc54__testmultiplegenomes.RAST.CDS.4028

60. ATP dIDP phosphotransferase (rxn02517_c0), EC 2.7.4.6
   ATP + dIDP <=> ADP + dITP  (cytosol_0)
   Genes: Flavobacterium_frigidarium_A8_bc54__testmultiplegenomes.RAST.CDS.2187

61. 2'-Deoxyinosine-5'-triphosphate pyrophosphohydrolase (rxn02518_c0), EC 3.6.1.-, 3.6.1.19
   H2O + dITP => PPi + 2 H+ + dIMP  (cytosol_0)
   Genes: Flavobacterium_frigidarium_A8_bc54__testmultiplegenomes.RAST.CDS.4205

62. ATP:deoxyadenosine 5'-phosphotransferase (rxn01508_c0), EC 2.7.1.76
   ATP + Deoxyadenosine => ADP + H+ + dAMP  (cytosol_0)
   Genes: (Flavobacterium_frigidarium_A8_bc54__testmultiplegenomes.RAST.CDS.249 or Flavobacterium_frigidarium_A8_bc54__testmultiplegenomes.RAST.CDS.1536) and (Flavobacterium_frigidarium_A8_bc54__testmultiplegenomes.RAST.CDS.1536 or Flavobacterium_frigidarium_A8_bc54__testmultiplegenomes.RAST.CDS.249)

63. 2'-Deoxyadenosine 5'-monophosphate phosphohydrolase (rxn01507_c0), EC 3.1.3.5
   H2O + dAMP => Phosphate + Deoxyadenosine  (cytosol_0)
   Genes: (Flavobacterium_frigidarium_A8_bc54__testmultiplegenomes.RAST.CDS.3862 or Flavobacterium_frigidarium_A8_bc54__testmultiplegenomes.RAST.CDS.3864 or Flavobacterium_frigidarium_A8_bc54__testmultiplegenomes.RAST.CDS.3863) or Flavobacterium_frigidarium_A8_bc54__testmultiplegenomes.RAST.CDS.1490 or Flavobacterium_frigidarium_A8_bc54__testmultiplegenomes.RAST.CDS.1308

64. Deoxyadenosine aminohydrolase (rxn01858_c0), EC 3.5.4.4
   H2O + H+ + Deoxyadenosine => NH3 + Deoxyinosine  (cytosol_0)
   Genes: Flavobacterium_frigidarium_A8_bc54__testmultiplegenomes.RAST.CDS.3882